One subsystem of EMBL GEMs Halanaerobium hydrogeniformans, a genome-scale metabolic model of Halanaerobium hydrogeniformans: 12 reactions and 14 genes.
The model file names no subsystems; reactions are grouped by the subsystem or pathway that their identifiers have in BiGG, VMH, KEGG or MetaCyc, so a group may be only a fragment of its pathway.

1. 2-dehydro-3-deoxy-phosphogluconate aldolase, EC 4.1.2.55
   2-Dehydro-3-deoxy-D-gluconate 6-phosphate → Glyceraldehyde 3-phosphate + Pyruvate  (cytosol)
   Genes: WP_013404630.1

2. Transaldolase, EC 2.2.1.2
   Glyceraldehyde 3-phosphate + Sedoheptulose 7-phosphate ⇌ D-Erythrose 4-phosphate + D-Fructose 6-phosphate  (cytosol)
   Genes: WP_013404724.1 or WP_013405218.1

3. Sedoheptulose 1,7-bisphosphate D-glyceraldehyde-3-phosphate-lyase, EC 4.1.2.13
   Sedoheptulose 1,7-bisphosphate ⇌ Dihydroxyacetone phosphate + D-Erythrose 4-phosphate  (cytosol)
   Genes: WP_013404965.1 or WP_013405223.1 or WP_041595747.1

4. Transketolase, EC 2.2.1.1
   D-Erythrose 4-phosphate + D-Xylulose 5-phosphate ⇌ D-Fructose 6-phosphate + Glyceraldehyde 3-phosphate  (cytosol)
   Genes: WP_013405219.1 or WP_013405626.1

5. Transketolase, EC 2.2.1.1
   Alpha-D-Ribose 5-phosphate + D-Xylulose 5-phosphate ⇌ Glyceraldehyde 3-phosphate + Sedoheptulose 7-phosphate  (cytosol)
   Genes: WP_013405219.1 or WP_013405626.1

6. Phosphofructokinase (s7p), EC 2.7.1.11
   ATP + Sedoheptulose 7-phosphate → ADP + H+ + Sedoheptulose 1,7-bisphosphate  (cytosol)
   Genes: WP_013406306.1

7. Beta-D-Glucose-6-phosphate NADP+ 1-oxoreductase, EC 1.1.1.49
   NADP+ + Beta D glucose 6 phosphate → 6-phospho-D-glucono-1,5-lactone + H+ + NADPH  (cytosol)

8. Glucose 6-phosphate dehydrogenase, EC 1.1.1.49
   D-Glucose 6-phosphate + NADP+ ⇌ 6-phospho-D-glucono-1,5-lactone + H+ + NADPH  (cytosol)
   Genes: WP_013405360.1

9. 6-phosphogluconolactonase, EC 3.1.1.31
   6-phospho-D-glucono-1,5-lactone + H2O → 6-Phospho-D-gluconate + H+  (cytosol)

10. Phosphogluconate dehydrogenase, EC 1.1.1.44
   6-Phospho-D-gluconate + NADP+ → CO2 + NADPH + D-Ribulose 5-phosphate  (cytosol)
   Genes: WP_013405358.1

11. Ribulose 5-phosphate 3-epimerase, EC 5.1.3.1
   D-Ribulose 5-phosphate ⇌ D-Xylulose 5-phosphate  (cytosol)
   Genes: WP_013406074.1

12. Ribose-5-phosphate isomerase, EC 5.3.1.6
   Alpha-D-Ribose 5-phosphate ⇌ D-Ribulose 5-phosphate  (cytosol)
   Genes: WP_013405217.1 or WP_013405603.1

Genes: WP_013404630.1, WP_013404965.1, WP_013405223.1, WP_041595747.1, WP_013405360.1, WP_013405358.1, WP_013406306.1, WP_013406074.1, WP_013405217.1, WP_013405603.1, WP_013404724.1, WP_013405218.1, WP_013405219.1, WP_013405626.1

Subsystem: Pentose phosphate pathway